CDP-diacylglycerol biosynthesis in Francisella opportunistica

Class: Phospholipid metabolism. Proteins placed by automatic annotation (unreviewed entries).

Sub-pathway: CDP-diacylglycerol from sn-glycerol 3-phosphate
Step 3 of 3: phosphatidate cytidylyltransferase (EC 2.7.7.41). Genes: CGC43_01065 (A0A345JPM8)
  a 1,2-diacyl-sn-glycero-3-phosphate + CTP + H(+) = a CDP-1,2-diacyl-sn-glycerol + diphosphate [RHEA:16229]
